Thiamine biosynthesis in Aureimonas AU20

Genome GCF_001442755.1 (Alphaproteobacteria); 6 of 11 orthologous groups present.

- ThiC, 4-amino-2-methyl-5-hydroxymethylpyrimidine (HMP) synthase ThiC (COG0422; EC 4.1.99.17): M673_RS03075 (WP_061977625.1, 607 aa)
  5-amino-1-(5-phospho-beta-D-ribosyl)imidazole + S-adenosyl-L-methionine = 4-amino-2-methyl-5-(phosphooxymethyl)pyrimidine + CO + 5'-deoxyadenosine + formate + L-methionine + 3 H(+)
- ThiD, Hydroxymethylpyrimidine/phosphomethylpyrimidine kinase (COG0351; EC 2.7.1.49;EC 2.7.4.7): M673_RS00710 (WP_061972832.1, 272 aa)
  4-amino-5-hydroxymethyl-2-methylpyrimidine + ATP = 4-amino-2-methyl-5-(phosphooxymethyl)pyrimidine + ADP + H(+); 4-amino-2-methyl-5-(phosphooxymethyl)pyrimidine + ATP = 4-amino-2-methyl-5-(diphosphooxymethyl)pyrimidine + ADP
- ThiS, Sulfur carrier protein ThiS (COG2104): M673_RS09170 (WP_061975541.1, 65 aa)
- ThiE, Thiamine monophosphate synthase (COG0352; EC 2.5.1.3): M673_RS09180 (WP_061975545.1, 204 aa), M673_RS15660 (WP_061976979.1, 219 aa)
  (1) 2-[(2R,5Z)-2-carboxy-4-methylthiazol-5(2H)-ylidene]ethyl phosphate + 4-amino-2-methyl-5-(diphosphooxymethyl)pyrimidine + 2 H(+) = thiamine phosphate + CO2 + diphosphate. (2) 2-(2-carboxy-4-methylthiazol-5-yl)ethyl phosphate + 4-amino-2-methyl-5-(diphosphooxymethyl)pyrimidine + 2 H(+) = thiamine phosphate + CO2 + diphosphate. (3) 4-methyl-5-(2-phosphooxyethyl)-thiazole + 4-amino-2-methyl-5-(diphosphooxymethyl)pyrimidine + H(+) = thiamine phosphate + diphosphate
- ThiG, Thiazole synthase ThiGH, ThiG subunit (COG2022; EC 2.8.1.10): M673_RS09175 (WP_061975543.1, 256 aa)
  [ThiS sulfur-carrier protein]-C-terminal-Gly-aminoethanethioate + 2-iminoacetate + 1-deoxy-D-xylulose 5-phosphate = [ThiS sulfur-carrier protein]-C-terminal Gly-Gly + 2-[(2R,5Z)-2-carboxy-4-methylthiazol-5(2H)-ylidene]ethyl phosphate + 2 H2O + H(+)
- ThiN, Thiamine pyrophosphokinase (COG1564; EC 2.7.6.2): M673_RS05500 (WP_061974281.1, 216 aa)
  thiamine + ATP = thiamine diphosphate + AMP + H(+)
Not found in this genome: ThiI (COG0301), ThiH (COG1060), ThiL (COG0611), ThiM (COG2145), ThiR (COG1992)
